One subsystem of 2382163.3 (emmamglass/ProbioticsAndWomensHealth), a genome-scale metabolic model of Streptococcus koreensis: 8 reactions and 2 genes.
The model file names no subsystems; reactions are grouped by the subsystem or pathway that their identifiers have in BiGG, VMH, KEGG or MetaCyc, so a group may be only a fragment of its pathway.
Gene identifiers with a prefix, such as rst:ATY39_10555, appear to be sequence matches in KEGG and can belong to other species.

- Palmitoyl-CoA + H2O -> Palmitate + CoA + H+ in the cytosol. Palmitoyl-Coa Deacylase (EC 3.1.2.2, 3.1.2.22), encoded by rst:ATY39_10555.
- (S)-Hydroxyoctanoyl-CoA <-> (2E)-Octenoyl-CoA + H2O in the cytosol. Enoyl-Coa Hydratase (C8:0) (EC 4.2.1.17, 4.2.1.74), encoded by dex:HWD60_13890.
- (S)-Hydroxyhexanoyl-CoA <-> (2E)-Hexenoyl-CoA + H2O in the cytosol. Enoyl-Coa Hydratase (C6:0) (EC 4.2.1.-, 4.2.1.17, 4.2.1.74), encoded by dex:HWD60_13890.
- (S)-3-Hydroxytetradecanoyl-CoA <-> (2E)-Tetradecenoyl-CoA + H2O in the cytosol. Enoyl-Coa Hydratase (C14:0) (EC 4.2.1.17, 4.2.1.74), encoded by dex:HWD60_13890.
- (S)-3-Hydroxydodecanoyl-CoA <-> (2E)-Dodecenoyl-CoA + H2O in the cytosol. Enoyl-Coa Hydratase (C12:0) (EC 4.2.1.17, 4.2.1.74), encoded by dex:HWD60_13890.
- (S)-Hydroxydecanoyl-CoA <-> (2E)-Decenoyl-CoA + H2O in the cytosol. Enoyl-Coa Hydratase (C10:0) (EC 4.2.1.17, 4.2.1.74), encoded by dex:HWD60_13890.
- (S)-3-Hydroxyacyl-CoA <-> trans-2-Enoyl-CoA + H2O in the cytosol. (3S)-3-Hydroxyacyl-CoA hydro-lyase (EC 4.2.1.-, 4.2.1.134, 4.2.1.17), encoded by dex:HWD60_13890.
- (S)-3-Hydroxyhexadecanoyl-CoA <-> (2E)-Hexadecenoyl-CoA + H2O in the cytosol. Enoyl-Coa Hydratase (C16:0) (EC 4.2.1.17, 4.2.1.74), encoded by dex:HWD60_13890.

Genes: rst:ATY39_10555, dex:HWD60_13890

Subsystem: Fatty acid elongation